Glycerolipid metabolism - Halorubrum trapanicum MBLA0071
KEGG pathway htp00561
Organism: Halorubrum trapanicum MBLA0071
Derived from the reference map by orthology, which does not show that the pathway is active here.
Only part of this genome's gene assignments is listed here.
Class: Metabolism > Lipid metabolism

## Reactions
  Glycerol => sn-Glycerol 3-phosphate. ATP + Glycerol <=> ADP + sn-Glycerol 3-phosphate (R00847, EC 2.7.1.30). Catalysed by glycerol kinase: glpK (ACOZ36_03460).
